A KEGG organism pathway
Organism: Pseudomonas denitrificans (nom. rej.) (Prokaryotes > Bacteria > other Gammaproteobacteria > Halopseudomonas)
Projected from a reference pathway through KEGG orthologs, so not all of it need apply to this organism.

Reactions:
* Naringenin <=> 5,7,8-Trihydroxy-2-(4-hydroxyphenyl)-2,3-dihydro-4H-chromen-4-one (R13074). Catalysed by naringenin degradation protein FdeD: F1C79_12130.
* 5,7,8-Trihydroxy-2-(4-hydroxyphenyl)-2,3-dihydro-4H-chromen-4-one <=> (2E,4E)-2,4-Dihydroxy-4-[6-(4-hydroxyphenyl)-2,4-dioxodihydro-2H-pyran-3(4H)-ylidene]but-2-enoate (R13075). Catalysed by naringenin degradation protein FdeC: F1C79_12135; naringenin degradation protein FdeH: F1C79_12075.
* (2E,4E)-2,4-Dihydroxy-4-[6-(4-hydroxyphenyl)-2,4-dioxodihydro-2H-pyran-3(4H)-ylidene]but-2-enoate => Oxaloacetate + 5-(4-Hydroxyphenyl)-3-oxovalero-delta-lactone. (2E,4E)-2,4-Dihydroxy-4-[6-(4-hydroxyphenyl)-2,4-dioxodihydro-2H-pyran-3(4H)-ylidene]but-2-enoate + H2O <=> 5-(4-Hydroxyphenyl)-3-oxovalero-delta-lactone + Oxaloacetate (R13076). Catalysed by naringenin degradation protein FdeJ: F1C79_12065.
* 5-(4-Hydroxyphenyl)-3-oxovalero-delta-lactone => 5-Hydroxy-5-(4-hydroxyphenyl)-3-oxopentanoate. 5-(4-Hydroxyphenyl)-3-oxovalero-delta-lactone + H2O <=> 5-Hydroxy-5-(4-hydroxyphenyl)-3-oxopentanoate (R13077). Catalysed by naringenin degradation protein FdeB: F1C79_12145.
* 5-Hydroxy-5-(4-hydroxyphenyl)-3-oxopentanoate => 4-Hydroxy-4-(4-hydroxyphenyl)-butan-2-one. 5-Hydroxy-5-(4-hydroxyphenyl)-3-oxopentanoate <=> 4-Hydroxy-4-(4-hydroxyphenyl)-butan-2-one + CO2 (R13078). Catalysed by naringenin degradation protein FdeI: F1C79_12070.
* 4-Hydroxy-4-(4-hydroxyphenyl)-butan-2-one => 4-Hydroxycinnamoylmethane. 4-Hydroxy-4-(4-hydroxyphenyl)-butan-2-one <=> 4-Hydroxycinnamoylmethane + H2O (R13079). Catalysed by naringenin degradation protein FdeI: F1C79_12070.
* Daidzin => Daidzein. Daidzin + H2O <=> Daidzein + beta-D-Glucose (R13051, EC 3.2.1.21). Catalysed by beta-glucosidase: bglX (F1C79_02560).
* Genistin => Genistein. Genistin + H2O <=> Genistein + beta-D-Glucose (R13052, EC 3.2.1.21). Catalysed by beta-glucosidase: bglX.
* Isoquercitrin => Quercetin. Isoquercitrin + H2O <=> Quercetin + beta-D-Glucose (R13065, EC 3.2.1.21). Catalysed by beta-glucosidase: bglX.
* Naringenin 7-O-beta-D-glucoside => Naringenin. Naringenin 7-O-beta-D-glucoside + H2O <=> Naringenin + beta-D-Glucose (R13081, EC 3.2.1.21). Catalysed by beta-glucosidase: bglX.

Name of this pathway: Degradation of flavonoids - Pseudomonas denitrificans (nom. rej.)
KEGG pathway pden00946
Class: Metabolism > Biosynthesis of other secondary metabolites
